A KEGG organism pathway
Organism: Methanosarcina flavescens (Prokaryotes > Archaea > Methanobacteriota > Methanosarcina)
The steps and any description are KEGG's general ones. This genome's genes are matched to them by orthology.

[Genes]
- AOB57_011155: DNA-3-methyladenine glycosylase 2 family protein [K03660; EC 3.2.2.-, 4.2.99.18]
- nth (AOB57_006600): endonuclease III [K10773; EC 3.2.2.-, 4.2.99.18]
- AOB57_008165: endonuclease III [K10773; EC 3.2.2.-, 4.2.99.18]
- AOB57_008780: DNA polymerase sliding clamp [K04802]
- fen (AOB57_006670): flap endonuclease-1 [K04799; EC 3.1.-.-]
- AOB57_011735: ATP-dependent DNA ligase [K10747; EC 6.5.1.1, 6.5.1.6, 6.5.1.7]
- AOB57_011235: uracil-DNA glycosylase [K21929; EC 3.2.2.27]
- xth (AOB57_014430): exodeoxyribonuclease III [K01142; EC 3.1.11.2]
- AOB57_011095: hypothetical protein [K01151; EC 3.1.21.2]
- AOB57_011755: DHH family phosphoesterase [K07462; EC 3.1.-.-]
- AOB57_002180: DHH family phosphoesterase [K07462; EC 3.1.-.-]
- AOB57_009820: DHH family phosphoesterase [K07462; EC 3.1.-.-]

Name of this pathway: Base excision repair - Methanosarcina flavescens
KEGG pathway mfz03410
Class: Genetic Information Processing > Replication and repair
